Protein homeostasis > proteolysis > cysteine-type peptidase activities > C2-class calcium-activated protease (Phytocalpain)
Cardamine hirsuta, MapMan bin assignment (PLAZA 5.0)

Identifier: 19.4.1.2
Parent bin: Protein homeostasis > proteolysis > cysteine-type peptidase activities

Genes assigned to this bin (1):
- CARHR045010
